NOVA2: predicted functional interactions
Reactome functional interaction network. Organism: Homo sapiens.

- NOVA2 has a predicted functional interaction (classifier score) with NOVA1 (0.95).